Organism: Rivibacter subsaxonicus. Proteins placed by automatic annotation (unreviewed entries).

Sub-pathway: glycolate from 2-phosphoglycolate
Step 1 of 1: phosphoglycolate phosphatase (EC 3.1.3.18). Genes: EV670_0365 (A0A4Q7VZK1)
  2-phosphoglycolate + H2O = glycolate + phosphate [RHEA:14369]

Pathway: glycolate biosynthesis (organic acid metabolism) in Rivibacter subsaxonicus.
